S-adenosyl-L-methionine biosynthesis in Pyrinomonas methylaliphatogenes

Class: Amino-acid biosynthesis. Proteins placed by automatic annotation (unreviewed entries).

Sub-pathway: S-adenosyl-L-methionine from L-methionine
Step 1 of 1: methionine adenosyltransferase (EC 2.5.1.6). Genes: metK (PYK22_00799, A0A0B6WWY2)
  L-methionine + ATP + H2O = S-adenosyl-L-methionine + phosphate + diphosphate [RHEA:21080]

Not placed at a step:
Other members. Genes: PYK22_00527 (A0A0B6WTI7)
